Cobalamine/B12 biosynthesis in Occultella kanbiaonis HY044

Genome GCF_009708215.1 (Actinomycetota); 5 of 24 orthologous groups present.

- CysG, Uroporphyrinogen-III C-methyltransferase (COG0007; EC 2.1.1.107): GKS42_RS08515 (WP_232847981.1, 294 aa), GKS42_RS08535 (WP_154793434.1, 327 aa)
- CobL, Precorrin-6B methylase 2 (COG2242; EC 2.1.1.132): GKS42_RS05715 (WP_154792963.1, 398 aa)
- CobT2, Cobalamin biosynthesis cobaltochelatase CobT subunit (COG4547; EC 6.6.1.2): GKS42_RS16075 (WP_154794745.1, 849 aa)
- PduO, Cob(II)alamin adenosyltransferase (COG2096; EC 2.5.1.17): GKS42_RS17745 (WP_154795036.1, 182 aa)
- SirB, Sirohydrochlorin ferrochelatase (COG2138; EC 4.99.1.3): GKS42_RS08545 (WP_154796610.1, 232 aa)
Not found in this genome: CobF (COG2243), CobJ (COG1010), CobM (COG2875), CobK (COG2099), CobL (COG2241), CobH (COG2082), CobB (COG1797), CobN (COG1429), BtuR (COG2109), CobQ (COG1492), CbiB (COG1270), CobY (COG2266), CobU (COG2087), CobS (COG0368), CbiK (COG4822), CbiG (COG2073), CbiD (COG1903), CobT (COG2038), CbiZ (COG1865)
